Lysine degradation - Corynebacterium macclintockiae
KEGG pathway cmal00310
Organism: Corynebacterium macclintockiae (Prokaryotes > Bacteria > Actinomycetota > Corynebacterium)
Genes are placed on KEGG's reference pathway by orthology. The organism may not use every step.
Only part of this genome's gene assignments is listed here.
Class: Metabolism > Amino acid metabolism

Reactions:
* Enzyme N6-(dihydrolipoyl)lysine => Enzyme N6-(lipoyl)lysine. Enzyme N6-(dihydrolipoyl)lysine + NAD+ <=> Enzyme N6-(lipoyl)lysine + NADH + H+ (R07618, EC 1.8.1.4). Catalysed by dihydrolipoyl dehydrogenase: lpdA (ACMX9P_00590).
